A KEGG organism pathway
Organism: Paracoccus aerodenitrificans (Prokaryotes > Bacteria > Alphaproteobacteria > Paracoccus)
Derived from the reference map by orthology, which does not show that the pathway is active here.

[Interactions and regulation (reference wiring, genes placed by orthology)]
* PAE61_13690 [ptsH] activates PAE61_13695 [manXa] by phosphorylation.
* PAE61_13695 [manXa] is linked to D-Mannose 6-phosphate (relation type not given).
* D-Mannose is linked to PAE61_13695 [manXa] (relation type not given).
* Nitrogen is linked to ptsN (relation type not given).

[Genes]
* PAE61_13690: HPr family phosphocarrier protein [K02784]
* PAE61_13695: PTS fructose transporter subunit IIA [K02793; EC 2.7.1.191]
* ptsP (PAE61_06530): phosphoenolpyruvate--protein phosphotransferase [K08484; EC 2.7.3.9]
* ptsN (PAE61_15280): PTS IIA-like nitrogen regulatory protein PtsN [K02806; EC 2.7.1.-]

The pathway described above: Phosphotransferase system (PTS) - Paracoccus aerodenitrificans
KEGG pathway paez02060
Class: Environmental Information Processing > Membrane transport
